Ergothioneine biosynthesis in Streptomyces typhae

Class: Amino-acid biosynthesis. Proteins placed by automatic annotation (unreviewed entries).

Member: glutamate--cysteine ligase (EC 6.3.2.2). Genes: egtA (GPA10_09610, A0A6L6WRU9)
  L-cysteine + L-glutamate + ATP = gamma-L-glutamyl-L-cysteine + ADP + phosphate + H(+) [RHEA:13285]
Member: L-histidine N(alpha)-methyltransferase (EC 2.1.1.44). Genes: egtD (GPA10_09625, A0A6L6WU29)
  L-histidine + 3 S-adenosyl-L-methionine = hercynine + 3 S-adenosyl-L-homocysteine + 3 H(+) [RHEA:38471]
Member: gamma-glutamyl hercynylcysteine S-oxide synthase (EC 1.14.99.50). Genes: egtB (GPA10_09615, A0A6L6WWL6)
  gamma-L-glutamyl-L-cysteine + hercynine + O2 = gamma-L-glutamyl-hercynylcysteine S-oxide + H2O [RHEA:42672]
Member: gamma-glutamyl hercynylcysteine S-oxide hydrolase (EC 3.5.1.118). Genes: egtC (GPA10_09620, A0A6L6WTJ2)
  gamma-L-glutamyl-hercynylcysteine S-oxide + H2O = S-(hercyn-2-yl)-L-cysteine S-oxide + L-glutamate [RHEA:42684]
